A KEGG organism pathway
Organism: Prionailurus bengalensis (leopard cat) (Eukaryotes > Animals > Mammals > Carnivora)
Projected from a reference pathway through KEGG orthologs, so not all of it need apply to this organism.

[Interactions and regulation (reference wiring, genes placed by orthology)]
  [Protein]-N(epsilon)-(carboxymethyl)lysine/[Protein]-N(epsilon)-(carboxyethyl)lysine/[Protein]-pyrraline activates OLR1 and AGER.
  AGER indirectly activates Hydrogen peroxide/Superoxide.
  AGER indirectly activates the complex of RAC1/122474541 [RAC1] + NOX1/CYBB + 122494596 [CYBA] + NCF1 + NCF2 + NCF4.
  The complex of RAC1/122474541 [RAC1] + NOX1/CYBB + 122494596 [CYBA] + NCF1 + NCF2 + NCF4 activates Hydrogen peroxide/Superoxide.
  Hydrogen peroxide/Superoxide indirectly activates SRC.
  SRC activates RAC1/122474541 [RAC1], CDC42/122480120 [CDC42] and HRAS/KRAS/NRAS.
  SRC indirectly activates JAK2.
  JAK2 activates STAT3 by phosphorylation.
  HRAS/KRAS/NRAS activates MAPK1/MAPK3 and MAPK12 group (MAPK12, MAPK11, MAPK14, MAPK13).
  MAPK12 group indirectly activates NFKB1/RELA.
  NFKB1/RELA represses expression of NOS3 and BCL2.
  NFKB1/RELA activates SELE, SELP, ICAM1, VCAM1, 122485223 [CCL2], CXCL8/122478799 [IL8], MMP9 group (MMP9, 122482471 [MMP1], 122482878 [MMP1], 122482892 [MMP3]), FAS, IL1B, IL6 and TNF.
  MAPK1/MAPK3 indirectly activates NFKB1/RELA.
  CDC42/122480120 [CDC42] activates MAP2K4/MAP2K7 and MAP2K3/MAP2K6.
  MAP2K3/MAP2K6 activates MAPK12 group by phosphorylation.
  MAP2K4/MAP2K7 activates MAPK10/MAPK9/MAPK8 by phosphorylation.
  MAPK10/MAPK9/MAPK8 activates FOS/JUN by phosphorylation.
  FOS/JUN induces expression of 122485223 [CCL2], ICAM1 and CXCL8/122478799 [IL8].
  RAC1/122474541 [RAC1] activates MAP2K4/MAP2K7 and MAP2K3/MAP2K6.
  OLR1 activates ROCK2.
  OLR1 binds ARHGEF1.
  OLR1 indirectly activates MAPK10/MAPK9/MAPK8, PRKCA and the complex of RAC1/122474541 [RAC1] + NOX1/CYBB + 122494596 [CYBA] + NCF1 + NCF2 + NCF4.
  ARHGEF1 activates 122482471 [MMP1]/122482878 [MMP1] and RHOA.
  122482471 [MMP1]/122482878 [MMP1] activates RHOA.
  RHOA activates ROCK2.
  ROCK2 inhibits NOS3 by phosphorylation.
  PRKCA indirectly activates POU2F1/POU2F3/POU2F2.
  POU2F1/POU2F3/POU2F2 induces expression of OLR1, CD40 and CD40LG.
  POU2F1/POU2F3/POU2F2 represses expression of 122468425 [CYP1A1]/122480573 [CYP2J].
  MAPK10/MAPK9/MAPK8 indirectly inhibits SOD2.
  PIK3CD group (PIK3CD, PIK3CA, PIK3CB, PIK3R3, PIK3R2, PIK3R1) activates Phosphatidylinositol-3,4,5-trisphosphate.
  Phosphatidylinositol-3,4,5-trisphosphate activates AKT1/AKT3/AKT2.
  AKT1/AKT3/AKT2 activates BCL2L1 and BCL2.
  AKT1/AKT3/AKT2 activates NOS3 by phosphorylation.
  AKT1/AKT3/AKT2 inhibits BAX and BAD by phosphorylation.
  HSPD1 group (HSPD1, HSPA8, HSPA2, HSPA4, HSP90AA1, HSP90AB1, HSP90B1, 122476339 [HSPA1_6_8], 122478299 [HSPA1_6_8], 122478300 [HSPA1_6_8]) activates TLR2.
  TLR2 activates the complex of MYD88 + TIRAP.
  NCF1 indirectly activates Hydrogen peroxide/Superoxide.
  122496285 [LBP] binds CD14.
  CD14 activates TLR4.
  TLR4 activates the complex of MYD88 + TIRAP and 122470376 [TIRP].
  122470376 [TIRP] activates TICAM1.
  TICAM1 activates the complex of TRAF3 + MIB1/MIB2.
  The complex of TRAF3 + MIB1/MIB2 activates TANK.
  TANK activates the complex of TBK1 + IKBKE.
  The complex of TBK1 + IKBKE activates IRF7 and IRF3 by phosphorylation.
  IRF7 induces expression of IFNB1 group (IFNB1, 122474263 [IFNA], 122474291 [IFNA], 122474324 [IFNA], 122474333 [IFNA], 122474338 [IFNA], 122475087 [IFNA]).
  IRF3 induces expression of IFNB1 group.
  LY96 binds TLR4.
  MYD88 activates the complex of IRAK1 + TRAF6 + IRAK4.
  TRAF6 activates the complex of MAP3K7 + TAB1 + TAB2.
  MAP3K7 activates CHUK/IKBKB/IKBKG, MAP2K3/MAP2K6 and MAP2K4/MAP2K7 by phosphorylation.
  CHUK/IKBKB/IKBKG phosphorylates NFKBIA.
  NFKB1/RELA induces expression of SELE, SELP, ICAM1, VCAM1, 122485223 [CCL2], CXCL8/122478799 [IL8], MMP9 group, FAS, IL1B, IL6 and TNF.
  CD36 binds LYN.
  LYN activates PTK2 and VAV2/VAV3/VAV1.
  VAV2/VAV3/VAV1 activates RAC1/122474541 [RAC1].
  RAC1/122474541 [RAC1] activates the complex of NOX1/CYBB + 122494596 [CYBA] + NCF1 + NCF2 + NCF4.
  The complex of PPARG + RXRA/RXRB/RXRG induces expression of CD36 and PPARG.
  TLR2/TLR4/TLR6 activates the complex of MYD88 + TIRAP.
  TLR2/TLR4/TLR6 indirectly activates MAPK1/MAPK3.
  MAPK1/MAPK3 indirectly activates RAP1A/RAP1B.
  RAP1A/RAP1B activates RAC1/122474541 [RAC1].
  OLR1 indirectly activates the complex of NOX1/CYBB + 122494596 [CYBA] + NCF1 + NCF2 + NCF4.
  122494596 [CYBA] activates Hydrogen peroxide/Superoxide.
  Hydrogen peroxide/Superoxide indirectly activates NFKB1/RELA.
  NFKB1/RELA induces expression of CCL5, 122485250 [CCL3]/122485251 [CCL3], 122478797 [CXCL1_2_3]/122478798 [CXCL1_2_3]/122478800 [CXCL1_2_3], IL12A/IL12B, NLRP3, IL18 and OLR1.
  MYD88 activates the complex of IRAK1 + TRAF6 + IRAK4.
  Calcium cation activates CAMK2D group (CAMK2D, CAMK2B, CAMK2A, CAMK2G).
  CAMK2D group indirectly activates Hydrogen peroxide.
  TRAF6 activates the complex of MAP3K7 + TAB1 + TAB2.
  The complex of MAP3K7 + TAB1 + TAB2 activates CHUK/IKBKB/IKBKG by phosphorylation.
  NFKBIA dissociates from NFKB1/RELA.
  HSPA5 inhibits ATF6, EIF2AK3 and ERN1.
  ERN1 activates TRAF2.
  TRAF2 activates MAP3K7, MAP3K5 and XBP1.
  MAP3K5 activates MAPK10/MAPK9/MAPK8 by phosphorylation.
  MAP3K7 indirectly activates NFKB1/RELA.
  EIF2AK3 activates EIF2S1.
  EIF2S1 activates ATF4.
  ATF4 induces expression of DDIT3.
  DDIT3 induces expression of ERO1A.
  ERO1A indirectly activates ITPR1.
  NLRP3 binds 122471413 [PYCARD].
  TNFSF10 activates 122484112 [TNFRSF10A_B].
  122484112 [TNFRSF10A_B] indirectly activates CASP8.
  CASP8 activates BID, PLA2G12A, CASP3 and CASP7.
  VLDLR activates PIK3CD group.
  Phosphatidylinositol-3,4,5-trisphosphate activates PDPK1 and PLCB2 group (PLCB2, PLCB3, PLCB1, PLCB4, PLCG1).
  PLCB2 group activates D-myo-Inositol 1,4,5-trisphosphate.
  PDPK1 activates AKT1/AKT3/AKT2.
  AKT1/AKT3/AKT2 inhibits GSK3B by phosphorylation.
  GSK3B inhibits NFATC1/NFATC2/NFATC3 by phosphorylation.
  Calcium cation binds CALML4 group (CALML4, CALM1, CALML6, CALM3, CALM2, 122472197 [CALM], 122472667 [CALM]).
  CALML4 group activates PPP3CC group (PPP3CC, PPP3CA, PPP3CB, PPP3R2, PPP3R1).
  PPP3CC group activates NFATC1/NFATC2/NFATC3 by dephosphorylation.
  TNF activates TNFRSF1A.
  TNFRSF1A indirectly activates CASP8.
  FASLG activates FAS.
  FAS indirectly activates CASP8.
  OLR1 indirectly inhibits BCL2.
  OLR1 indirectly induces expression of BAX.
  BCL2 inhibits BAX.
  122473077 [CYC] group (122473077 [CYC], 122479500 [CYC], 122488013 [CYC], 122491714 [CYC]) activates CASP9.
  122473077 [CYC] group binds APAF1.
  CASP9 activates PLA2G12A, CASP3 and CASP7.

[Genes]
  PIK3CD (122482064): phosphatidylinositol 4,5-bisphosphate 3-kinase catalytic subunit delta isoform isoform X1 [K00922; EC 2.7.1.153]
  PIK3CA (122491710): phosphatidylinositol 4,5-bisphosphate 3-kinase catalytic subunit alpha isoform [K00922; EC 2.7.1.153]
  PIK3CB (122491934): LOW QUALITY PROTEIN: phosphatidylinositol 4,5-bisphosphate 3-kinase catalytic subunit beta isoform [K00922; EC 2.7.1.153]
  PLCG1 (122496268): 1-phosphatidylinositol 4,5-bisphosphate phosphodiesterase gamma-1 isoform X1 [K01116; EC 3.1.4.11]
  122482471: interstitial collagenase-like [K01388; EC 3.4.24.7]
  122482878: LOW QUALITY PROTEIN: interstitial collagenase-like [K01388; EC 3.4.24.7]
  122482892: stromelysin-1-like [K01394; EC 3.4.24.17]
  MMP9 (122467326): matrix metalloproteinase-9 [K01403; EC 3.4.24.35]
  APAF1 (122472567): apoptotic protease-activating factor 1 isoform X1 [K02084]
  BAD (122483950): bcl2-associated agonist of cell death [K02158]
  BAX (122494846): apoptosis regulator BAX isoform X1 [K02159]
  BCL2 (122470833): apoptosis regulator Bcl-2 [K02161]
  CALML4 (122467625): LOW QUALITY PROTEIN: calmodulin-like protein 4 [K02183]
  CALM1 (122469437): calmodulin-1 [K02183]
  122472197: calmodulin-like protein 3 [K02183]
  122472667: calmodulin-like [K02183]
  CALML6 (122479809): calmodulin-like protein 6 [K02183]
  CALM3 (122494943): calmodulin-3 isoform X1 [K02183]
  CALM2 (122496816): calmodulin-2 [K02183]
  CASP3 (122470647): caspase-3 isoform X1 [K02187; EC 3.4.22.56]
  NFKB1 (122478010): nuclear factor NF-kappa-B p105 subunit isoform X1 [K02580]
  PIK3R3 (122480440): phosphatidylinositol 3-kinase regulatory subunit gamma [K02649]
  PIK3R2 (122487093): phosphatidylinositol 3-kinase regulatory subunit beta [K02649]
  PIK3R1 (122489641): phosphatidylinositol 3-kinase regulatory subunit alpha isoform X1 [K02649]
  PRKCA (122485801): protein kinase C alpha type isoform X1 [K02677; EC 2.7.11.13]
  HRAS (122484176): GTPase HRas isoform X1 [K02833]
  GSK3B (122491479): glycogen synthase kinase-3 beta isoform X1 [K03083; EC 2.7.11.26]
  TNF (122478253): tumor necrosis factor [K03156]
  TNFRSF1A (122473857): tumor necrosis factor receptor superfamily member 1A [K03158]
  CD40 (122467321): tumor necrosis factor receptor superfamily member 5 [K03160]
  CD40LG (122477353): CD40 ligand [K03161]
  TRAF2 (122474992): TNF receptor-associated factor 2 isoform X1 [K03173; EC 2.3.2.27]
  TRAF3 (122469573): TNF receptor-associated factor 3 isoform X1 [K03174]
  TRAF6 (122483712): TNF receptor-associated factor 6 [K03175; EC 2.3.2.27]
  EIF2S1 (122469240): translation initiation factor 2 subunit 1 [K03237]
  122476339: LOW QUALITY PROTEIN: heat shock cognate 71 kDa protein-like [K03283]
  122478299: heat shock 70 kDa protein 1 [K03283]
  122478300: heat shock 70 kDa protein 1-like [K03283]
  HSPA8 (122483090): heat shock cognate 71 kDa protein isoform X1 [K03283]
  HSPD1 (122481609): 60 kDa heat shock protein, mitochondrial [K04077; EC 5.6.1.7]
  HSP90AA1 (122469558): heat shock protein HSP 90-alpha [K04079]
  HSP90AB1 (122489573): heat shock protein HSP 90-beta [K04079]
  PPP3CC (122472418): serine/threonine-protein phosphatase 2B catalytic subunit gamma isoform isoform X1 [K04348; EC 3.1.3.16]
  PPP3CA (122478050): serine/threonine-protein phosphatase 2B catalytic subunit alpha isoform isoform X1 [K04348; EC 3.1.3.16]
  PPP3CB (122493457): serine/threonine-protein phosphatase 2B catalytic subunit beta isoform isoform X1 [K04348; EC 3.1.3.16]
  RAP1A (122480933): ras-related protein Rap-1A isoform X1 [K04353]
  MAPK1 (122470517): mitogen-activated protein kinase 1 [K04371; EC 2.7.11.24]
  MAPK3 (122471493): mitogen-activated protein kinase 3 isoform X1 [K04371; EC 2.7.11.24]
  ATF4 (122472782): cyclic AMP-dependent transcription factor ATF-4 [K04374]
  FOS (122469346): proto-oncogene c-Fos [K04379]
  FASLG (122476073): tumor necrosis factor ligand superfamily member 6 [K04389]
  FAS (122492668): tumor necrosis factor receptor superfamily member 6 isoform X1 [K04390]
  CD14 (122488155): monocyte differentiation antigen CD14 [K04391]
  RAC1 (122471262): ras-related C3 botulinum toxin substrate 1 isoform X1 [K04392]
  122474541: LOW QUALITY PROTEIN: ras-related C3 botulinum toxin substrate 1-like [K04392]
  CDC42 (122480065): cell division control protein 42 homolog isoform X1 [K04393]
  122480120: LOW QUALITY PROTEIN: cell division control protein 42 homolog [K04393]
  PLA2G12A (122477538): group XIIA secretory phospholipase A2 isoform X1 [K04396; EC 3.4.22.59]
  CASP7 (122493262): caspase-7 [K04397; EC 3.4.22.60]
  CASP8 (122481641): caspase-8 [K04398; EC 3.4.22.61]
  CASP9 (122479964): caspase-9 isoform X1 [K04399; EC 3.4.22.62]
  TAB1 (122472775): TGF-beta-activated kinase 1 and MAP3K7-binding protein 1 isoform X1 [K04403]
  TAB2 (122490077): TGF-beta-activated kinase 1 and MAP3K7-binding protein 2 [K04404]
  MAP3K5 (122490389): mitogen-activated protein kinase kinase kinase 5 isoform X1 [K04426; EC 2.7.11.25]
  MAP3K7 (122489770): mitogen-activated protein kinase kinase kinase 7 isoform X1 [K04427; EC 2.7.11.25]
  MAP2K4 (122484971): dual specificity mitogen-activated protein kinase kinase 4 [K04430; EC 2.7.12.2]
  MAP2K7 (122488616): dual specificity mitogen-activated protein kinase kinase 7 isoform X1 [K04431; EC 2.7.12.2]
  MAP2K3 (122485071): dual specificity mitogen-activated protein kinase kinase 3 [K04432; EC 2.7.12.2]
  MAP2K6 (122485830): dual specificity mitogen-activated protein kinase kinase 6 isoform X1 [K04433; EC 2.7.12.2]
  MAPK10 (122478691): mitogen-activated protein kinase 10 isoform X1 [K04440; EC 2.7.11.24]
  MAPK9 (122485896): mitogen-activated protein kinase 9 isoform X1 [K04440; EC 2.7.11.24]
  MAPK8 (122492960): mitogen-activated protein kinase 8 isoform X1 [K04440; EC 2.7.11.24]
  MAPK12 (122472987): mitogen-activated protein kinase 12 [K04441; EC 2.7.11.24]
  MAPK11 (122472989): mitogen-activated protein kinase 11 isoform X1 [K04441; EC 2.7.11.24]
  MAPK14 (122490348): mitogen-activated protein kinase 14 isoform X1 [K04441; EC 2.7.11.24]
  MAPK13 (122490350): mitogen-activated protein kinase 13 isoform X1 [K04441; EC 2.7.11.24]
  NFATC1 (122470886): nuclear factor of activated T-cells, cytoplasmic 1 isoform X1 [K04446]
  JAK2 (122475044): tyrosine-protein kinase JAK2 isoform X1 [K04447; EC 2.7.10.2]
  JUN (122480569): transcription factor AP-1 [K04448]
  TP53 (122484900): cellular tumor antigen p53 isoform X1 [K04451]
  DDIT3 (122473818): DNA damage-inducible transcript 3 protein [K04452]
  AKT1 (122469592): RAC-alpha serine/threonine-protein kinase isoform X1 [K04456; EC 2.7.11.1]
  AKT3 (122476061): RAC-gamma serine/threonine-protein kinase isoform X1 [K04456; EC 2.7.11.1]
  AKT2 (122494042): RAC-beta serine/threonine-protein kinase isoform X1 [K04456; EC 2.7.11.1]
  CHUK (122493134): inhibitor of nuclear factor kappa-B kinase subunit alpha isoform X1 [K04467; EC 2.7.11.10]
  RHOA (122488710): transforming protein RhoA [K04513]
  CAMK2D (122476883): calcium/calmodulin-dependent protein kinase type II subunit delta isoform X1 [K04515; EC 2.7.11.17]
  CAMK2B (122487629): calcium/calmodulin-dependent protein kinase type II subunit beta isoform X1 [K04515; EC 2.7.11.17]
  CAMK2A (122493437): calcium/calmodulin-dependent protein kinase type II subunit alpha isoform X1 [K04515; EC 2.7.11.17]
  CAMK2G (122493468): calcium/calmodulin-dependent protein kinase type II subunit gamma isoform X1 [K04515; EC 2.7.11.17]
  IL1B (122497169): interleukin-1 beta [K04519]
  SOD2 (122490144): superoxide dismutase [Mn], mitochondrial [K04564; EC 1.15.1.1]
  BCL2L1 (122496407): bcl-2-like protein 1 [K04570]
  STAT3 (122485601): signal transducer and activator of transcription 3 isoform X1 [K04692]
  TNFSF10 (122491727): tumor necrosis factor ligand superfamily member 10 [K04721]
  122484112: tumor necrosis factor receptor superfamily member 25-like isoform X1 [K04722]
  BID (122473088): BH3-interacting domain death agonist [K04726]
  MYD88 (122492160): myeloid differentiation primary response protein MyD88 [K04729]
  IRAK1 (122477987): interleukin-1 receptor-associated kinase 1 isoform X1 [K04730; EC 2.7.11.1]
  IRAK4 (122473209): interleukin-1 receptor-associated kinase 4 isoform X1 [K04733; EC 2.7.11.1]
  NFKBIA (122469008): NF-kappa-B inhibitor alpha [K04734]
  RELA (122484468): transcription factor p65 [K04735]
  ITPR1 (122487457): inositol 1,4,5-trisphosphate receptor type 1 isoform X1 [K04958]
  122496285: lipopolysaccharide-binding protein-like [K05399]
  LY96 (122495497): lymphocyte antigen 96 [K05400]
  TIRAP (122483129): toll-interleukin 1 receptor (TIR) domain-containing adaptor protein [K05403]
  IL6 (122487989): interleukin-6 [K05405]
  IL12A (122491789): interleukin-12 subunit alpha [K05406]
  122485250: C-C motif chemokine 3-like [K05408]
  122485251: C-C motif chemokine 3 [K05408]
  122470376: TRIF-related adaptor molecule [K05409]
  TBK1 (122473944): serine/threonine-protein kinase TBK1 isoform X1 [K05410; EC 2.7.11.10]
  IRF3 (122493856): interferon regulatory factor 3 isoform X1 [K05411]
  122474263: interferon alpha-like [K05414]
  122474291: interferon alpha-like [K05414]
  122474324: interferon alpha-like [K05414]
  122474333: interferon alpha [K05414]
  122474338: interferon alpha-like [K05414]
  122475087: interferon alpha-2-like [K05414]
  IFNB1 (122474874): interferon beta [K05415]
  IL12B (122493041): interleukin-12 subunit beta [K05425]
  IL18 (122482962): interleukin-18 isoform X1 [K05482]
  122478797: C-X-C motif chemokine 1/2/3 [K05505]
  122478798: C-X-C motif chemokine 1/2/3 [K05505]
  122478800: C-X-C motif chemokine 1/2/3 [K05505]
  NFE2L2 (122481499): nuclear factor erythroid 2-related factor 2 isoform X1 [K05638]
  ABCA1 (122474526): ATP-binding cassette, subfamily A (ABC1), member 1 [K05641]
  ABCG1 (122491139): ATP-binding cassette, subfamily G (WHITE), member 1 [K05679]
  SRC (122496297): proto-oncogene tyrosine-protein kinase Src isoform X1 [K05704; EC 2.7.10.2]
  PTK2 (122495851): focal adhesion kinase 1 isoform X1 [K05725; EC 2.7.10.2]
  VAV2 (122475194): guanine nucleotide exchange factor VAV [K05730]
  VAV3 (122480861): guanine nucleotide exchange factor VAV [K05730]
  VAV1 (122486803): guanine nucleotide exchange factor VAV [K05730]
  TICAM1 (122486740): TIR domain-containing adapter molecule 1 [K05842]
  LYN (122495424): tyrosine-protein kinase Lyn isoform X1 [K05854; EC 2.7.10.2]
  PLCB2 (122468783): 1-phosphatidylinositol 4,5-bisphosphate phosphodiesterase beta-2 isoform X1 [K05858; EC 3.1.4.11]
  PLCB3 (122483945): 1-phosphatidylinositol 4,5-bisphosphate phosphodiesterase beta-3 isoform X1 [K05858; EC 3.1.4.11]
  PLCB1 (122496559): 1-phosphatidylinositol 4,5-bisphosphate phosphodiesterase beta-1 isoform X1 [K05858; EC 3.1.4.11]
  PLCB4 (122496563): 1-phosphatidylinositol 4,5-bisphosphate phosphodiesterase beta-4 isoform X1 [K05858; EC 3.1.4.11]
  CD36 (122487819): platelet glycoprotein 4 [K06259]
  PPP3R2 (122475009): calcineurin subunit B type 2 [K06268]
  PPP3R1 (122496932): calcineurin subunit B type 1 isoform X1 [K06268]
  PDPK1 (122471796): 3-phosphoinositide-dependent protein kinase 1 isoform X1 [K06276; EC 2.7.11.1]
  ICAM1 (122486853): intercellular adhesion molecule 1 isoform X1 [K06490]
  SELE (122475836): E-selectin [K06494]
  SELP (122475586): P-selectin isoform X1 [K06496]
  VCAM1 (122480839): vascular cell adhesion protein 1 isoform X1 [K06527]
  IKBKB (122472994): inhibitor of nuclear factor kappa-B kinase subunit beta isoform X1 [K07209; EC 2.7.11.10]
  IKBKG (122477442): NF-kappa-B essential modulator isoform X1 [K07210]
  IKBKE (122476520): inhibitor of nuclear factor kappa-B kinase subunit epsilon isoform X1 [K07211; EC 2.7.11.10]
  122468425: cytochrome P450 1A1 isoform X1 [K07408; EC 1.14.14.1]
  122480573: cytochrome P450 2J2 [K07418; EC 1.14.14.1, 1.14.14.73, 1.14.14.74, 1.14.14.75]
  KRAS (122473961): GTPase KRas [K07827]
  NRAS (122480981): GTPase NRas [K07828]
  RAP1B (122474003): ras-related protein Rap-1b [K07836]
  NOX1 (122476765): LOW QUALITY PROTEIN: NADPH oxidase 1 [K08008]
  122494596: cytochrome b-245 light chain [K08009]
  NCF2 (122475879): neutrophil cytosol factor 2 [K08010]
  NCF1 (122471366): neutrophil cytosol factor 1 isoform X1 [K08011]
  NCF4 (122472695): neutrophil cytosol factor 4 [K08012]
  RXRA (122475004): retinoic acid receptor RXR-alpha isoform X1 [K08524]
  RXRB (122489388): retinoic acid receptor RXR-beta isoform X1 [K08525]
  RXRG (122476622): retinoic acid receptor RXR-gamma isoform X1 [K08526]
  PPARG (122487517): peroxisome proliferator-activated receptor gamma isoform X1 [K08530]
  122473077: cytochrome c [K08738]
  122479500: cytochrome c [K08738]
  122488013: cytochrome c [K08738]
  122491714: cytochrome c [K08738]
  APOA1 (122482999): apolipoprotein A-I [K08757]
  APOA4 (122482996): apolipoprotein A-IV [K08760]
  OLR1 (122472360): oxidized low-density lipoprotein receptor 1 isoform X1 [K08763]
  ERN1 (122485778): serine/threonine-protein kinase/endoribonuclease IRE1 [K08852; EC 2.7.11.1, 3.1.26.-]
  EIF2AK3 (122497151): LOW QUALITY PROTEIN: eukaryotic translation initiation factor 2-alpha kinase 3 [K08860; EC 2.7.11.1]
  XBP1 (122470426): LOW QUALITY PROTEIN: X-box-binding protein 1 [K09027]
  ATF6 (122475617): cyclic AMP-dependent transcription factor ATF-6 alpha isoform X1 [K09054]
  POU2F1 (122476046): POU domain, class 2, transcription factor 1 isoform X1 [K09364]
  POU2F3 (122483075): POU domain, class 2, transcription factor 3 isoform X1 [K09364]
  POU2F2 (122493973): POU domain, class 2, transcription factor 2 isoform X1 [K09364]
  IRF7 (122484171): interferon regulatory factor 7 isoform X1 [K09447]
  HSP90B1 (122472616): endoplasmin [K09487]
  HSPA4 (122487365): heat shock 70kDa protein 4 [K09489]
  HSPA5 (122475180): endoplasmic reticulum chaperone BiP [K09490; EC 5.6.1.10]
  122478799: C-X-C motif chemokine 15-like [K10030]
  CXCL8 (122478804): interleukin-8 [K10030]
  TLR2 (122475284): toll-like receptor 2 [K10159]
  TLR4 (122475419): toll-like receptor 4 isoform X1 [K10160]
  TLR6 (122467151): toll-like receptor 6 [K10169]
  MIB1 (122470630): E3 ubiquitin-protein ligase MIB1 [K10645; EC 2.3.2.27]
  MIB2 (122479798): E3 ubiquitin-protein ligase MIB2 isoform X1 [K10645; EC 2.3.2.27]
  ERO1A (122469095): ERO1-like protein alpha [K10950; EC 1.8.4.-]
  ARHGEF1 (122493965): rho guanine nucleotide exchange factor 1 isoform X1 [K12330]
  LDLR (122486884): low-density lipoprotein receptor isoform X1 [K12473]
  CCL5 (122485244): C-C motif chemokine 5 [K12499]
  TANK (122481378): TRAF family member-associated NF-kappa-B activator [K12650]
  122471413: apoptosis-associated speck-like protein containing a CARD [K12799]
  NLRP3 (122479227): NACHT, LRR and PYD domains-containing protein 3 [K12800]
  NOS3 (122488527): nitric oxide synthase, endothelial [K13242; EC 1.14.13.39]
  APOB (122497410): apolipoprotein B-100 [K14462]
  122485223: C-C motif chemokine 2 [K14624]
  NFATC2 (122467263): nuclear factor of activated T-cells, cytoplasmic 2 isoform X1 [K17332]
  NFATC3 (122495133): nuclear factor of activated T-cells, cytoplasmic 3 isoform X1 [K17333]
  ROCK2 (122497462): rho-associated protein kinase 2 isoform X1 [K17388; EC 2.7.11.39]
  AGER (122478243): receptor for advanced glycosylation end products [K19722]
  VLDLR (122474875): very low-density lipoprotein receptor isoform X1 [K20053]
  CYBB (122476847): cytochrome b-245 heavy chain [K21421; EC 1.-.-.-]
  HSPA2 (122469211): heat shock-related 70 kDa protein 2 [K26598]

This pathway is Lipid and atherosclerosis - Prionailurus bengalensis (leopard cat).
KEGG pathway pbg05417
Class: Human Diseases > Cardiovascular disease

Atherosclerosis is a chronic inflammatory disease marked by a narrowing of the arteries from lipid-rich plaques present within the walls of arterial blood vessels. It represents the root cause of the majority of cardiovascular diseases (CVDs) and their complications, including conditions such as coronary artery disease, myocardial infarction and stroke.  An elevated level of low density lipoprotein (LDL) cholesterol constitutes a major risk factor for genesis of atherosclerosis. LDL can accumulate within the blood vessel wall and undergo modification by oxidation. Oxidized LDL (oxLDL) leads to endothelial dysfunction leading to expression of adhesion molecules and recruitment of monocyte in subendothelial space. The monocytes proliferate, differentiate into macrophages, and take up the lipoproteins, forming cholesterol-engorged "foam cells." With the time, the foam cells die, leaving a 'necrotic core' of crystalline cholesterol and cell debris. Smooth muscle cells proliferate and migrate into the region, laying down a protective cap over the lesion. Lectin-like oxidized low-density lipoprotein receptor-1 (LOX-1), which mediates the recognition and internalization of oxLDL, is involved in all of these events critical in the pathogenesis of atherosclerosis.
